Pseudomonas syringae pv. syringae HS191

Carbohydrate-active enzymes of this genome, by CAZy family (locus or protein name [GenBank protein]).
Taxonomy ID: 1324932
Lineage: cellular organisms; Bacteria; Pseudomonadati; Pseudomonadota; Gammaproteobacteria; Pseudomonadales; Pseudomonadaceae; Pseudomonas; Pseudomonas syringae group; Pseudomonas syringae group genomosp. 1; Pseudomonas syringae; Pseudomonas syringae pv. syringae
Glycoside Hydrolases (GH) in 42 proteins; GlycosylTransferases (GT) in 44 proteins; Polysaccharide Lyases (PL) in 7 proteins; Carbohydrate Esterases (CE) in 2 proteins; Auxiliary Activitys (AA) in 1 proteins; Carbohydrate-Binding Modules (CBM) in 8 proteins

GH3 (5): PsyrH_11415 [AKF51071.1]; PsyrH_10820 (Bglx-1) [AKF50954.1]; PsyrH_10105 (NagZ) [AKF50819.1]; PsyrH_06380 (Bglx-2) [AKF50092.1]; PsyrH_17640 [AKF52285.1]
GH5 (1): PsyrH_23635 [AKF53432.1]
GH10 (1): PsyrH_03740 [AKF49577.1]
GH13 (4): PsyrH_13600 (TreS) [AKF51499.1]; PsyrH_11625 (TreY) [AKF51112.1]; PsyrH_13605 [AKF51500.1]; PsyrH_12430 [AKF51267.1]
GH15 (2): PsyrH_11670 [AKF51121.1]; PsyrH_14725 [AKF51719.1]
GH18+CBM12 (1): PsyrH_24470 (ChiC) [AKF53596.1]
GH19 (3): PsyrH_20175 (fragment) [AKF52768.1]; PsyrH_23530 [AKF53411.1]; PsyrH_15260 [AKF51826.1]
GH23 (4): PsyrH_20360 (HrpH) [AKF52804.1]; PsyrH_10040 [AKF50806.1]; PsyrH_19695 [AKF52675.1]; PsyrH_16155 [AKF51999.1]
GH23+CBM50+CBM50+CBM50 (1): PsyrH_17745 (MtlD) [AKF52305.1]
GH32 (1): PsyrH_22595 [AKF53239.1]
GH33 (1): PsyrH_08945 [AKF50590.1]
GH39 (1): PsyrH_09985 (PslG) [AKF50795.1]
GH68 (2): PsyrH_22625 (Lsc-1) [AKF53245.1]; PsyrH_15930 (Lsc-2) [AKF51956.1]
GH73 (1): PsyrH_09140 (FlgJ) [AKF50628.1]
GH77 (1): PsyrH_11630 (MalQ) [AKF51113.1]
GH102 (1): PsyrH_21845 [AKF53098.1]
GH103 (2): PsyrH_04450 (Hopaj2) [AKF49719.1]; PsyrH_04420 (SltB) [AKF49713.1]
GH128 (1): PsyrH_11430 [AKF51074.1]
GH186 (2): PsyrH_26100 (MdoD) [AKF53910.1]; PsyrH_01900 (MdoG) [AKF49226.1]
GHnc (4): PsyrH_22965 [AKF53309.1]; PsyrH_P185 (Virb1) [AKF48833.1]; PsyrH_18320 [AKF52411.1]; PsyrH_04425 (Rlpα-2) [AKF49714.1]
GT2 (13): PsyrH_21000 (Alg8) [AKF52931.1]; PsyrH_26210 [AKF53932.1]; PsyrH_01905 (MdoH) [AKF49227.1]; PsyrH_02185 [AKF49283.1]; PsyrH_10385 [AKF50875.1]; PsyrH_09165 [AKF50632.1]; PsyrH_10405 [AKF50879.1]; PsyrH_21675 [AKF53065.1]; PsyrH_12755 (ArnC) [AKF51332.1]; PsyrH_20600 (MigA) [AKF52851.1]; PsyrH_21635 (fragment) [AKF53057.1]; PsyrH_15745 [AKF51920.1]; PsyrH_21695 [AKF53069.1]
GT2+GT2 (3): PsyrH_21690 [AKF53068.1]; PsyrH_09160 [AKF50631.1]; PsyrH_21660 [AKF53062.1]
GT4 (9): PsyrH_02640 (WaaG) [AKF49374.1]; PsyrH_21270 [AKF52985.1]; PsyrH_09980 (Pslh-1) [AKF50794.1]; PsyrH_09975 (PsII) [AKF50793.1]; PsyrH_10380 [AKF50874.1]; PsyrH_02675 [AKF49381.1]; PsyrH_10375 [AKF50873.1]; PsyrH_09990 (PslF) [AKF50796.1]; PsyrH_10370 [AKF50872.1]
GT5 (1): PsyrH_11640 (GlgA) [AKF51115.1]
GT9 (2): PsyrH_02635 (WaaC) [AKF49373.1]; PsyrH_02630 (RfaF) [AKF49372.1]
GT19 (1): PsyrH_19255 (LpxB) (fragment) [AKF52588.1]
GT28 (1): PsyrH_05835 (MurG) [AKF49986.1]
GT30 (1): PsyrH_02740 (KdtA) [AKF49394.1]
GT35 (1): PsyrH_01885 (GlgP) [AKF49223.1]
GT51 (4): PsyrH_02020 (PonA) [AKF49250.1]; PsyrH_04300 [AKF49689.1]; PsyrH_24315 (MtgA) [AKF53566.1]; PsyrH_22075 (MrcB) [AKF53138.1]
GT73 (1): PsyrH_13570 [AKF51493.1]
GT83 (1): PsyrH_12740 (Arnt-1) [AKF51329.1]
GT104 (1): PsyrH_08270 [AKF50463.1]
GT119 (2): PsyrH_05830 (FtsW) [AKF49985.1]; PsyrH_04415 (MrdB) [AKF49712.1]
GTnc (3): PsyrH_09020 [AKF50604.1]; PsyrH_13845 (Pslh-2) [AKF51547.1]; PsyrH_11595 (fragment) [AKF51106.1]
PL1 (2): PsyrH_07200 (Hopak1) [AKF50252.1]; PsyrH_06420 (PnlA) [AKF50100.1]
PL3 (1): PsyrH_20385 (Hrpw1) [AKF52809.1]
PL5 (1): PsyrH_21030 (AlgL) [AKF52937.1]
PL7 (2): PsyrH_02570 [AKF49360.1]; PsyrH_09640 [AKF50727.1]
PL9 (1): PsyrH_21995 [AKF53128.1]
CE4 (1): PsyrH_17480 [AKF52255.1]
CE11 (1): PsyrH_05865 (LpxC) [AKF49992.1]
AA10 (1): PsyrH_12195 [AKF51222.1]
CBM48+GH13 (3): PsyrH_11635 (TreZ) [AKF51114.1]; PsyrH_13595 (GlgB) [AKF51498.1]; PsyrH_11615 (GlgX) [AKF51110.1]
CBM50 (3): PsyrH_02875 (AmiB) [AKF49421.1]; PsyrH_19170 (NlpD) [AKF52571.1]; PsyrH_00085 [AKF48874.1]